# Efferocytosis - Nicotiana tabacum (common tobacco)
KEGG pathway nta04148
Organism: Nicotiana tabacum (common tobacco) (Eukaryotes > Plants > Eudicots > Nightshade family)
Derived from the reference map by orthology, which does not show that the pathway is active here.
Class: Cellular Processes > Transport and catabolism

[Interactions and regulation (reference wiring, genes placed by orthology)]
  107759414 [DRS2] group (107759414 [DRS2], 107760085 [DRS2], 107760557 [DRS2], 107760877 [DRS2], 107779557 [DRS2], 107797884 [DRS2], 107798955 [DRS2], 107821473 [DRS2], 107828611 [DRS2], 107831171 [DRS2]) binds 107789642 [TMEM30].
  107759414 [DRS2] group changes state to Phosphatidylserine.
  mek1/107806359 [MAP2K1] phosphorylates P43/107764113 [ERK].
  P43/107764113 [ERK] indirectly induces expression of 107797810 [ATP2A]/107799945 [ATP2A]/107814435 [ATP2A].
  Rab5b group (Rab5b, 107761718 [RAB5C], 107815724 [RAB5C], Nt-rab5, 107823571 [RAB5C]) binds 107796837 [VPS3] group (107796837 [VPS3], 107801254 [VPS3], 107759344 [VPS8], 107824789 [VPS8], 107814755 [VPS11], 107819023 [VPS11], 107798004 [VPS16], 107828785 [VPS16], 107813064 [VPS18], 107823199 [VPS18], 107826915 [VPS18], 107829786 [VPS18], 107798867 [VPS33A], 107822287 [VPS33A]).
  S-Adenosyl-L-methionine activates 107761656 [DNMT3]/107806344 [DNMT3].
  107761656 [DNMT3]/107806344 [DNMT3] indirectly inhibits 107769123 [DUSP2S] group (107769123 [DUSP2S], 107792546 [DUSP2S], 107798553 [DUSP2S], 107801872 [DUSP2S]).
  107769123 [DUSP2S] group inhibits P43/107764113 [ERK].
  107771280 [PQLC2] changes state to L-Arginine.
  107814755 [VPS11] group (107814755 [VPS11], 107819023 [VPS11], 107798004 [VPS16], 107828785 [VPS16], 107813064 [VPS18], 107823199 [VPS18], 107826915 [VPS18], 107829786 [VPS18], 107798867 [VPS33A], 107822287 [VPS33A], 107769880 [VPS39], 107777091 [VPS39], 107783405 [VPS41], 107799899 [VPS41], 107824904 [VPS41]) binds 107759954 [RAB7A] group (107759954 [RAB7A], 107762673 [RAB7A], Nt-rab7c, Nt-rab7a, 107785073 [RAB7A], 107787247 [RAB7A], 107793441 [RAB7A], 107795378 [RAB7A], 107815360 [RAB7A], 107820384 [RAB7A], 107823953 [RAB7A], 107828863 [RAB7A]).

[Genes]
  RISP3 (107777879): cytochrome b-c1 complex subunit Rieske-3, mitochondrial [K00411; EC 7.1.1.8]
  RISP2 (107786155): cytochrome b-c1 complex subunit Rieske-2, mitochondrial [K00411; EC 7.1.1.8]
  RISP5 (107798995): cytochrome b-c1 complex subunit Rieske-5, mitochondrial [K00411; EC 7.1.1.8]
  RISP1 (107804709): cytochrome b-c1 complex subunit Rieske-1, mitochondrial [K00411; EC 7.1.1.8]
  107767515: triacylglycerol lipase 2-like [K01052; EC 3.1.1.13]
  107772428: triacylglycerol lipase 2-like [K01052; EC 3.1.1.13]
  107777322: triacylglycerol lipase 2-like [K01052; EC 3.1.1.13]
  107784891: triacylglycerol lipase 1 [K01052; EC 3.1.1.13]
  107789951: triacylglycerol lipase 2-like [K01052; EC 3.1.1.13]
  107790461: triacylglycerol lipase 2-like [K01052; EC 3.1.1.13]
  107812908: triacylglycerol lipase 2-like [K01052; EC 3.1.1.13]
  107824148: triacylglycerol lipase 2-like [K01052; EC 3.1.1.13]
  107825258: triacylglycerol lipase 2-like [K01052; EC 3.1.1.13]
  107831995: triacylglycerol lipase 2-like [K01052; EC 3.1.1.13]
  107770139: arginase 1, mitochondrial [K01476; EC 3.5.3.1]
  107771395: ornithine decarboxylase-like [K01581; EC 4.1.1.17]
  107789470: ornithine decarboxylase-like [K01581; EC 4.1.1.17]
  ODC1A (107801491): ornithine decarboxylase [K01581; EC 4.1.1.17]
  Nt-odc (107815922): ornithine decarboxylase-like [K01581; EC 4.1.1.17]
  107806359: mitogen-activated protein kinase kinase 6-like [K04368; EC 2.7.12.2]
  mek1 (107818136): mitogen-activated protein kinase kinase 6-like [K04368; EC 2.7.12.2]
  107764113: mitogen-activated protein kinase homolog NTF6-like [K04371; EC 2.7.11.24]
  P43 (107817794): mitogen-activated protein kinase homolog NTF6 [K04371; EC 2.7.11.24]
  107762793: rac-like GTP-binding protein 5 [K04392]
  107768360: rac-like GTP-binding protein RHO1 [K04392]
  107769585: rac-like GTP-binding protein 5 [K04392]
  rac3 (107770528): rac-like GTP-binding protein RAC2 [K04392]
  107775977: rac-like GTP-binding protein RAC13 [K04392]
  107785818: rac-like GTP-binding protein 5 [K04392]
  107787847: rac-like GTP-binding protein RHO1 [K04392]
  107791990: rac-like GTP-binding protein 3 [K04392]
  107792853: rac-like GTP-binding protein RHO1 [K04392]
  NTGP2 (107798337): rac-like GTP-binding protein RHO1 [K04392]
  107799203: rac-like GTP-binding protein 5 [K04392]
  107806888: rac-like GTP-binding protein 5 [K04392]
  107807388: rac-like GTP-binding protein RHO1 [K04392]
  NTGP3 (107808327): rac-like GTP-binding protein 5 [K04392]
  107809416: rac-like GTP-binding protein RAC13 [K04392]
  rac4 (107810713): rac-like GTP-binding protein 3 [K04392]
  107828437: rac-like GTP-binding protein ARAC7 [K04392]
  rac (107829207): rac-like GTP-binding protein RHO1 [K04392]
  rac1 (107830059): rac-like GTP-binding protein ARAC7 [K04392]
  107769123: protein-tyrosine-phosphatase IBR5-like [K04459; EC 3.1.3.16, 3.1.3.48]
  107792546: protein-tyrosine-phosphatase IBR5-like [K04459; EC 3.1.3.16, 3.1.3.48]
  107798553: protein-tyrosine-phosphatase IBR5-like [K04459; EC 3.1.3.16, 3.1.3.48]
  107801872: protein-tyrosine-phosphatase IBR5-like [K04459; EC 3.1.3.16, 3.1.3.48]
  107771177: sphingosine kinase 1-like [K04718; EC 2.7.1.91]
  107799091: sphingosine kinase 2-like [K04718; EC 2.7.1.91]
  107803682: sphingosine kinase 2-like [K04718; EC 2.7.1.91]
  107831053: sphingosine kinase 1-like [K04718; EC 2.7.1.91]
  107797810: calcium-transporting ATPase 3, endoplasmic reticulum-type-like [K05853; EC 7.2.2.10]
  107799945: calcium-transporting ATPase 3, endoplasmic reticulum-type-like [K05853; EC 7.2.2.10]
  107814435: calcium-transporting ATPase 3, endoplasmic reticulum-type-like [K05853; EC 7.2.2.10]
  107761718: ras-related protein RHN1 [K07889]
  Rab5b (107794083): ras-related protein RABF1 [K07889]
  107815724: ras-related protein RHN1-like [K07889]
  Nt-rab5 (107822982): ras-related protein Rab5 [K07889]
  107823571: ras-related protein RABF1-like [K07889]
  107759954: ras-related protein Rab7-like [K07897; EC 3.6.5.2]
  107762673: ras-related protein Rab7-like [K07897; EC 3.6.5.2]
  Nt-rab7c (107764770): ras-related protein Rab7-like [K07897; EC 3.6.5.2]
  Nt-rab7a (107774659): ras-related protein Rab7 [K07897; EC 3.6.5.2]
  107785073: ras-related protein Rab7-like [K07897; EC 3.6.5.2]
  107787247: ras-related protein Rab7-like [K07897; EC 3.6.5.2]
  107793441: ras-related protein RABG3f [K07897; EC 3.6.5.2]
  107795378: ras-related protein Rab7-like [K07897; EC 3.6.5.2]
  107815360: ras-related protein Rab7-like [K07897; EC 3.6.5.2]
  107820384: ras-related protein Rab7-like [K07897; EC 3.6.5.2]
  107823953: ras-related protein Rab7 [K07897; EC 3.6.5.2]
  107828863: ras-related protein RABG3f-like [K07897; EC 3.6.5.2]
  107761714: calreticulin-like [K08057]
  107769282: calreticulin-3-like [K08057]
  107776924: calreticulin-3-like [K08057]
  107779794: calreticulin-3-like [K08057]
  107809051: calreticulin-3-like [K08057]
  107814655: calreticulin [K08057]
  107759414: phospholipid-transporting ATPase 3-like [K14802; EC 7.6.2.1]
  107760085: phospholipid-transporting ATPase 3-like [K14802; EC 7.6.2.1]
  107760557: phospholipid-transporting ATPase 3-like [K14802; EC 7.6.2.1]
  107760877: phospholipid-transporting ATPase 1-like [K14802; EC 7.6.2.1]
  107779557: phospholipid-transporting ATPase 1-like [K14802; EC 7.6.2.1]
  107797884: phospholipid-transporting ATPase 1 [K14802; EC 7.6.2.1]
  107798955: phospholipid-transporting ATPase 1-like [K14802; EC 7.6.2.1]
  107821473: phospholipid-transporting ATPase 1-like [K14802; EC 7.6.2.1]
  107828611: phospholipid-transporting ATPase 3-like [K14802; EC 7.6.2.1]
  107831171: phospholipid-transporting ATPase 1-like [K14802; EC 7.6.2.1]
  107761656: uncharacterized LOC107761656 [K17398; EC 2.1.1.37]
  107806344: uncharacterized LOC107806344 [K17398; EC 2.1.1.37]
  107796837: uncharacterized LOC107796837 [K20177]
  107801254: uncharacterized LOC107801254 [K20177]
  107759344: vacuolar protein sorting-associated protein 8 homolog [K20178]
  107824789: vacuolar protein sorting-associated protein 8 homolog [K20178]
  107814755: vacuolar protein-sorting-associated protein 11 homolog [K20179]
  107819023: vacuolar protein-sorting-associated protein 11 homolog [K20179]
  107798004: protein VACUOLELESS1-like [K20180]
  107828785: protein VACUOLELESS1-like [K20180]
  107813064: vacuolar protein sorting-associated protein 18 homolog [K20181]
  107823199: vacuolar protein sorting-associated protein 18 homolog [K20181]
  107826915: vacuolar protein sorting-associated protein 18 homolog [K20181]
  107829786: vacuolar protein sorting-associated protein 18 homolog [K20181]
  107798867: vacuolar protein-sorting-associated protein 33 homolog [K20182]
  107822287: vacuolar protein-sorting-associated protein 33 homolog [K20182]
  107769880: vam6/Vps39-like protein [K20183]
  107777091: vam6/Vps39-like protein [K20183]
  107783405: vacuolar protein sorting-associated protein 41 homolog [K20184]
  107799899: vacuolar protein sorting-associated protein 41 homolog [K20184]
  107824904: vacuolar protein sorting-associated protein 41 homolog [K20184]
  107771280: lysosomal amino acid transporter 1 homolog [K23678]
  107789642: ALA-interacting subunit 5-like [K26935]
